L-tryptophan biosynthesis in Nocardioides immobilis

Class: Amino-acid biosynthesis. Proteins placed by automatic annotation (unreviewed entries).

Sub-pathway: L-tryptophan from chorismate
Step 2 of 5: anthranilate phosphoribosyltransferase (EC 2.4.2.18). Genes: trpD (D0Z08_12220, A0A417Y2X7)
  N-(5-phospho-beta-D-ribosyl)anthranilate + diphosphate = 5-phospho-alpha-D-ribose 1-diphosphate + anthranilate [RHEA:11768]
Step 4 of 5: indole-3-glycerol-phosphate synthase (EC 4.1.1.48). Genes: trpC (D0Z08_20855, A0A417XXU0)
  1-(2-carboxyphenylamino)-1-deoxy-D-ribulose 5-phosphate + H(+) = (1S,2R)-1-C-(indol-3-yl)glycerol 3-phosphate + CO2 + H2O [RHEA:23476]
Step 5 of 5: tryptophan synthase (EC 4.2.1.20). Genes: trpA (D0Z08_20840, A0A417XXL7), trpB (D0Z08_20845, A0A417XXN7)
  (1S,2R)-1-C-(indol-3-yl)glycerol 3-phosphate + L-serine = D-glyceraldehyde 3-phosphate + L-tryptophan + H2O [RHEA:10532]
